Fatty acid beta-oxidation in Chryseobacterium fistulae

Class: Lipid metabolism. Proteins placed by automatic annotation (unreviewed entries).

Member: 3-hydroxyacyl-CoA dehydrogenase (EC 1.1.1.35). Genes: fadN (CHRY9393_00296, A0A6N4XJT7)
  a (3S)-3-hydroxyacyl-CoA + NAD(+) = a 3-oxoacyl-CoA + NADH + H(+) [RHEA:22432]
